Glutathione biosynthesis in Diacronema lutheri

Class: Sulfur metabolism. Proteins placed by automatic annotation (unreviewed entries).

Sub-pathway: glutathione from L-cysteine and L-glutamate
Step 1 of 2: glutamate--cysteine ligase (EC 6.3.2.2). Genes: KFE25_000725 (A0A8J6CCC2)
  L-cysteine + L-glutamate + ATP = gamma-L-glutamyl-L-cysteine + ADP + phosphate + H(+) [RHEA:13285]
Step 2 of 2: glutathione synthase (EC 6.3.2.3). Genes: KFE25_013506 (A0A8J5XIV6)
  gamma-L-glutamyl-L-cysteine + glycine + ATP = glutathione + ADP + phosphate + H(+) [RHEA:13557]

Not placed at a step:
Other members. Genes: KFE25_004616 (A0A8J5XNT7), KFE25_006596 (A0A8J6C5A5)
